Pathway: Viral life cycle - HIV-1 - Ostreococcus tauri
KEGG pathway ota03250
Organism: Ostreococcus tauri (Eukaryotes > Plants > Green algae > Mamiellophyceae)
The steps and any description are KEGG's general ones. This genome's genes are matched to them by orthology.
Class: Genetic Information Processing > Information processing in viruses

[Interactions and regulation (reference wiring, genes placed by orthology)]
  OT_ostta13g01170 [RAN] binds OT_ostta02g03490 [XPO1].

[Genes]
  OT_ostta01g00730: HD/PDEase domain [K22544; EC 3.1.5.-]
  OT_ostta17g00070: Peptidyl-prolyl cis-trans isomerase, PpiC-type [K09578; EC 5.2.1.8]
  OT_ostta10g00020: Armadillo-type fold [K15436]
  OT_ostta14g00410: Armadillo-type fold [K15436]
  OT_ostta04g03460: Zinc finger, PHD-finger [K04498; EC 2.3.1.48]
  OT_ostta08g01940: Acyl-CoA N-acyltransferase [K06062; EC 2.3.1.48]
  OT_ostta05g03300: Cofactor of BRCA1 [K15180]
  OT_ostta07g01620: TH1 protein [K15181]
  OT_ostta02g01260: Transcription initiation Spt4-like [K15171]
  OT_ostta06g03350: unnamed product [K15172]
  OT_ostta02g03490: Armadillo-type fold [K14290]
  OT_ostta13g01170: Small GTPase superfamily, Rho type [K07936]
  OT_ostta03g00300: Steadiness box [K12183]
  OT_ostta17g02070: Snf7 [K12194]
  OT_ostta12g01050: ALIX V-shaped domain [K12200]
  OT_ostta10g00630: MIT [K12196]
